L-phenylalanine biosynthesis in Pelodictyon luteolum DSM 273

Class: Amino-acid biosynthesis. Proteins placed by automatic annotation (unreviewed entries).

Sub-pathway: phenylpyruvate from prephenate
Step 1 of 1: prephenate dehydratase (EC 4.2.1.51). Genes: pheA (Plut_1644, Q3B2D3)
  prephenate + H(+) = 3-phenylpyruvate + CO2 + H2O [RHEA:21648]
